Urea degradation in Rhizoctonia solani AG-1 IA

Class: Nitrogen metabolism. Proteins placed by automatic annotation (unreviewed entries).

Other members. Genes: AG1IA_06388 (L8WN44)
